Tetrahydrofolate interconversion in Mycolicibacterium austroafricanum

Class: One-carbon metabolism. Proteins placed by automatic annotation (unreviewed entries).

Member: glycine hydroxymethyltransferase (EC 2.1.2.1). Genes: glyA (AELLOGFF_01571, A0A5S9R837)
  (6R)-5,10-methylene-5,6,7,8-tetrahydrofolate + glycine + H2O = (6S)-5,6,7,8-tetrahydrofolate + L-serine [RHEA:15481]
Member: methylenetetrahydrofolate dehydrogenase (NADP(+)) (EC 1.5.1.5); methenyltetrahydrofolate cyclohydrolase (EC 3.5.4.9). Genes: folD (AELLOGFF_05241, A0A5S9R4Y3)
  (6R)-5,10-methylene-5,6,7,8-tetrahydrofolate + NADP(+) = (6R)-5,10-methenyltetrahydrofolate + NADPH [RHEA:22812]
  (6R)-5,10-methenyltetrahydrofolate + H2O = (6R)-10-formyltetrahydrofolate + H(+) [RHEA:23700]
